Path2Models BMID000000140616: Steroid degradation
Organism: Sulfobacillus acidophilus (strain ATCC 700253 / DSM 10332 / NAL)
6 reactions and 1 gene.
The model assigns no subsystems; reactions are grouped by the KEGG pathway of their KEGG reaction, so a group may be only a fragment of its pathway. Arrows are two-way because the pipeline did not curate directions.

1. 4,5:9,10-diseco-3-hydroxy-5,9,17-trioxoandrosta-1(10),2-diene-4-oate hydrolase ( (2Z,4Z)-2-hydroxyhexa-2,4-dienoate-forming) (MNXR61251_i), EC 3.7.1.17
   H2O + 3-Hydroxy-5,9,17-trioxo-4,5:9,10-disecoandrosta-1(10),2-dien-4-oate ⇌ H(+) + 2-Hydroxy-cis-hex-2,4-dienoate + 9,17-dioxo-1,2,3,4,10,19-hexanorandrostan-5-oate  (intracellular)
   Genes: MetaCyc_GHYT_3048_MONOMER
   KEGG R09883

2. 3,4-Dihydroxy-9,10-secoandrosta-1,3,5(10)-triene-9,17-dione:oxygen 4,5-oxidoreductase (decyclizing) (MNXR56775_i), EC 1.13.11.25
   H(+) + 3-Hydroxy-5,9,17-trioxo-4,5:9,10-disecoandrosta-1(10),2-dien-4-oate ⇌ 3,4-dihydroxy-9,10-secoandrosta-1,3,5(10)-triene-9,17-dione + dioxygen  (intracellular)
   KEGG R04597

3. 3-hydroxy-9,10-secoandrosta-1,3,5(10)-triene-9,17-dione,FMNH2:oxygen oxidoreductase (MNXR61233_i), EC 1.14.14.12
   H(+) + H2O + 3,4-dihydroxy-9,10-secoandrosta-1,3,5(10)-triene-9,17-dione + flavin mononucleotide ⇌ FMNH2 + dioxygen + 3-hydroxy-9,10-secoandrosta-1,3,5(10)-triene-9,17-dione  (intracellular)
   KEGG R09819

4. R09885 (MNXR19078_i)
   3-hydroxy-9,10-secoandrosta-1,3,5(10)-triene-9,17-dione ⇌ 9alpha-hydroxyandrosta-1,4-diene-3,17-dione  (intracellular)
   KEGG R09885

5. androsta-1,4-diene-3,17-dione,NADH:oxygen oxidoreductase (9alpha-hydroxylating) (MNXR19062_i), EC 1.14.13.142
   H2O + 9alpha-hydroxyandrosta-1,4-diene-3,17-dione + NAD(+) ⇌ H(+) + NADH(2-) + androsta-1,4-diene-3,17-dione + dioxygen  (intracellular)
   KEGG R09860

6. androstenedione:acceptor Delta1-oxidoreductase (MNXR58216_i), EC 1.3.99.4
   androstenedione + an oxidized electron acceptor ⇌ AH2 + androsta-1,4-diene-3,17-dione  (intracellular)
   KEGG R09884